Organism: Avicennia marina
Source: MapMan bin assignment (PLAZA 5.0)

Genes assigned to this bin (1):
- MSTRG.14939

MapMan bin: Vesicle trafficking > post-Golgi trafficking > vesicle tethering > Golgin-mediated tethering > golgin (CASP)
Identifier: 22.3.4.10.2
Parent bin: Vesicle trafficking > post-Golgi trafficking > vesicle tethering > Golgin-mediated tethering
